Organism: Alkalicoccus daliensis. Proteins placed by automatic annotation (unreviewed entries).

Sub-pathway: D-glyceraldehyde 3-phosphate and beta-D-fructose 6-phosphate from D-ribose 5-phosphate and D-xylulose 5-phosphate (non-oxidative stage)
Step 2 of 3: transaldolase (EC 2.2.1.2). Genes: tal (SAMN04488053_11727, A0A1H0KDE0)
  D-sedoheptulose 7-phosphate + D-glyceraldehyde 3-phosphate = D-erythrose 4-phosphate + beta-D-fructose 6-phosphate [RHEA:17053]

Sub-pathway: D-ribulose 5-phosphate from D-glucose 6-phosphate (oxidative stage)
Step 1 of 3: glucose-6-phosphate dehydrogenase (NADP(+)) (EC 1.1.1.49); glucose-6-phosphate dehydrogenase [NAD(P)(+)] (EC 1.1.1.363). Genes: zwf (SAMN04488053_11511, A0A1H0JW84)
  D-glucose 6-phosphate + NADP(+) = 6-phospho-D-glucono-1,5-lactone + NADPH + H(+) [RHEA:15841]
Step 3 of 3: phosphogluconate dehydrogenase (NADP(+)-dependent, decarboxylating) (EC 1.1.1.44). Genes: SAMN04488053_11514 (A0A1H0JWI0)
  6-phospho-D-gluconate + NADP(+) = D-ribulose 5-phosphate + CO2 + NADPH [RHEA:10116]

Pathway: pentose phosphate pathway (carbohydrate degradation) in Alkalicoccus daliensis.
